# Coenzyme metabolism > pyridoxalphosphate biosynthesis > pyridoxal 5'-phosphate synthase complex

Organism: Fragaria vesca
Source: MapMan bin assignment (PLAZA 5.0)

Coenzyme metabolism > pyridoxalphosphate biosynthesis > pyridoxal 5'-phosphate synthase complex > synthase component (3):
FvH4_3g38650, FvH4_6g11420, FvH4_6g31450

Coenzyme metabolism > pyridoxalphosphate biosynthesis > pyridoxal 5'-phosphate synthase complex > glutaminase component (1):
- FvH4_3g32570

Identifier: 7.7.1
Parent bin: Coenzyme metabolism > pyridoxalphosphate biosynthesis
Child terms with annotated genes: Coenzyme metabolism > pyridoxalphosphate biosynthesis > pyridoxal 5'-phosphate synthase complex > synthase component (3); Coenzyme metabolism > pyridoxalphosphate biosynthesis > pyridoxal 5'-phosphate synthase complex > glutaminase component (1)
